Organism: Victivallis vadensis. Proteins placed by automatic annotation (unreviewed entries).

Member: glycerol-3-phosphate dehydrogenase [NAD(P)(+)] (EC 1.1.1.94); glycerol-3-phosphate dehydrogenase (NAD(+)) (EC 1.1.1.8). Genes: gpsA (C8D82_12064, A0A2U1ATJ5)
  sn-glycerol 3-phosphate + NAD(+) = dihydroxyacetone phosphate + NADH + H(+) [RHEA:11092]
  sn-glycerol 3-phosphate + NADP(+) = dihydroxyacetone phosphate + NADPH + H(+) [RHEA:11096]

Pathway: glycerophospholipid metabolism (membrane lipid metabolism) in Victivallis vadensis.
